Erythritol degradation in Mesorhizobium amorphae CCNWGS0123

Class: Carbohydrate metabolism. Proteins placed by automatic annotation (unreviewed entries).

Member: L-erythrulose-1-phosphate isomerase (EC 5.3.1.33). Genes: tpiA (MEA186_12243, G6Y929), tpiA (MEA186_27195, G6YHH1)
  L-erythrulose 1-phosphate = D-erythrulose 4-phosphate [RHEA:49588]
